Organism: Homo sapiens
Evidence: text mining, prediction, high-throughput screens or automatic expansion of pathway diagrams; not curated as such by hand

Text-mined or predicted regulation:
- EGF (Pro-epidermal growth factor) acts on [this gene product] [BEL-Large-Corpus; PMID 17081983]
- MAPK14 (Mitogen-activated protein kinase 14) acts on [this gene product] [NetworKIN; PMID 17570479]
- PRKDC (DNA-dependent protein kinase catalytic subunit) acts on [this gene product] [NetworKIN; PMID 17570479]
- RPS6KA3 (Ribosomal protein S6 kinase alpha-3) acts on [this gene product] [NetworKIN; PMID 17570479]
- SGK1 (Serine/threonine-protein kinase Sgk1) acts on [this gene product] [NetworKIN; PMID 17570479]
- E2F4 (Transcription factor E2F4) regulates transcription of [this gene product] [HTRIdb, PAZAR, DoRothEA confidence D; PMID 17531812]
- Transcription factors without a cited paper, each regulates transcription of [this gene product]: BACH1, GLYR1, SP4, USF2 [ReMap, DoRothEA confidence D]; BRCA1, EGR1, GTF2B, TAF1, ZNF263 [ENCODE-proximal]; CEBPA, CTCF, E2F1, ETS1, HNF4A, MITF [PAZAR, DoRothEA confidence D]
- Phosphorylation at Ser22 by CLK2 [PhosphoNetworks]; PRKACA [PhosphoNetworks]
- Phosphorylation at Ser188 by RPS6KA3 [KEA; PMID 17570479]; PRKACA [PhosphoNetworks]
- Phosphorylation at Ser195 by PRKACA [PhosphoNetworks]
- Phosphorylation at Ser206 by EGF [BEL-Large-Corpus; PMID 17081983]
- Phosphorylation at Ser208 by PRKDC [KEA; PMID 17570479]
- Phosphorylation at Ser234 by CLK2 [PhosphoNetworks]; PRKACA [PhosphoNetworks]
- Phosphorylation at Thr239 by ATM [REACH; PMID 35083279]
- Phosphorylation at Ser533 by PRKACA [PhosphoNetworks]
- Phosphorylation at Ser596 by RPS6KA3 [KEA; PMID 17570479]; PRKACA [PhosphoNetworks]
- Phosphorylation at Ser598 by RPS6KA3 [KEA; PMID 17570479]; SGK1 [KEA; PMID 17570479]; CLK2 [PhosphoNetworks]; PRKACA [PhosphoNetworks]
- Phosphorylation at Ser604 by MAPK14 [KEA; PMID 17570479]
- Phosphorylation at Ser673 by CLK2 [PhosphoNetworks]

Target: MATR3
Identifier: P43243
Protein name: Matrin-3